Pathway: Glycerophospholipid metabolism - Sphingomonas hengshuiensis
KEGG pathway sphi00564
Organism: Sphingomonas hengshuiensis (Prokaryotes > Bacteria > Alphaproteobacteria > Sphingomonas)
Derived from the reference map by orthology, which does not show that the pathway is active here.
Class: Metabolism > Lipid metabolism

## Reactions
  Phosphatidylcholine => Choline phosphate + 1,2-Diacyl-sn-glycerol. Phosphatidylcholine + H2O <=> 1,2-Diacyl-sn-glycerol + Choline phosphate (R01312, EC 3.1.4.3). Catalysed by phospholipase C: TS85_12050.
  sn-Glycerol 3-phosphate <=> Glycerone phosphate. sn-Glycerol 3-phosphate + NAD+ <=> Glycerone phosphate + NADH + H+ (R00842, EC 1.1.1.94). Catalysed by glycerol-3-phosphate dehydrogenase (NAD(P)+): TS85_20330.
  1-Acyl-sn-glycerol 3-phosphate => Phosphatidate. Phosphatidate + CoA <=> 1-Acyl-sn-glycerol 3-phosphate + Acyl-CoA (R02241, EC 2.3.1.51). Catalysed by 1-acyl-sn-glycerol-3-phosphate acyltransferase: TS85_19705.
  sn-Glycerol 3-phosphate <=> Glycerone phosphate. sn-Glycerol 3-phosphate + NADP+ <=> Glycerone phosphate + NADPH + H+ (R00844, EC 1.1.1.94). Catalysed by glycerol-3-phosphate dehydrogenase (NAD(P)+): TS85_20330.
  sn-Glycerol 3-phosphate <=> Glycerone phosphate. sn-Glycerol 3-phosphate + FAD <=> Glycerone phosphate + FADH2 (R00848, EC 1.1.5.3). Catalysed by glycerol-3-phosphate dehydrogenase: TS85_21715.
  sn-Glycerol 3-phosphate => 1-Acyl-sn-glycerol 3-phosphate. Acyl phosphate + sn-Glycerol 3-phosphate <=> 1-Acyl-sn-glycerol 3-phosphate + Orthophosphate (R12241, EC 2.3.1.275). Catalysed by acyl phosphate:glycerol-3-phosphate acyltransferase: TS85_21825.
  Phosphatidylethanolamine => Ethanolamine phosphate + 1,2-Diacyl-sn-glycerol. Phosphatidylethanolamine + H2O <=> 1,2-Diacyl-sn-glycerol + Ethanolamine phosphate (R02052, EC 3.1.4.3). Catalysed by phospholipase C: TS85_12050.
  Phosphatidylglycerol => 1,2-Diacyl-sn-glycerol + 1,2-Diacyl-sn-glycerol. Phosphatidylglycerol + H2O <=> 1,2-Diacyl-sn-glycerol + sn-Glycerol 3-phosphate (R02027, EC 3.1.4.3). Catalysed by phospholipase C: TS85_12050.

## Modules complete in this genome
  Phosphatidylethanolamine (PE) biosynthesis, PA => PS => PE (M00093)
